XMP biosynthesis via salvage pathway in Paenirhizobium selenitireducens ATCC BAA-1503

Class: Purine metabolism. Proteins placed by automatic annotation (unreviewed entries).

Sub-pathway: XMP from xanthine
Step 1 of 1: xanthine phosphoribosyltransferase (EC 2.4.2.22); hypoxanthine phosphoribosyltransferase (EC 2.4.2.8). Genes: gpt (RHIZ70_3369, A0A376AIK4)
  XMP + diphosphate = xanthine + 5-phospho-alpha-D-ribose 1-diphosphate [RHEA:10800]
  IMP + diphosphate = hypoxanthine + 5-phospho-alpha-D-ribose 1-diphosphate [RHEA:17973]
  GMP + diphosphate = guanine + 5-phospho-alpha-D-ribose 1-diphosphate [RHEA:25424]
